Organism: Allocoleopsis franciscana PCC 7113, genome GCF_000317515.1 (Cyanobacteriota); 1 of 7 orthologous groups of one pathway present.

- NqrB, Na+-transporting NADH:ubiquinone oxidoreductase, subunit NqrB (COG1805; EC 7.2.1.1): MIC7113_RS35260 (WP_015180314.1, 343 aa)
Not found in this genome: NqrA (COG1726), NqrC (COG2869), NqrD (COG1347), NqrE (COG2209), NqrF (COG2871), NqrM (COG2991)

Pathway or system: Na+-translocating NADH dehydrogenase.
